Pentose phosphate pathway in Chlamydophila pecorum E58
Subsystem of EMBL GEMs Chlamydophila pecorum E58, a genome-scale metabolic model of Chlamydophila pecorum E58. It holds 12 reactions and 8 genes.
The model file names no subsystems; reactions are grouped by the subsystem or pathway that their identifiers have in BiGG, VMH, KEGG or MetaCyc, so a group may be only a fragment of its pathway.

1. Glucose 6-phosphate dehydrogenase (G6PDH2r), EC 1.1.1.49
   D-Glucose 6-phosphate + Nicotinamide adenine dinucleotide phosphate <-> 6-phospho-D-glucono-1,5-lactone + H+ + Nicotinamide adenine dinucleotide phosphate - reduced  (cytosol)
   Genes: WP_013712917.1

2. 6-phosphogluconolactonase (PGL), EC 3.1.1.31
   6-phospho-D-glucono-1,5-lactone + H2O -> 6-Phospho-D-gluconate + H+  (cytosol)
   Genes: WP_013712916.1

3. Phosphogluconate dehydrogenase (GND), EC 1.1.1.44
   6-Phospho-D-gluconate + Nicotinamide adenine dinucleotide phosphate -> CO2 + Nicotinamide adenine dinucleotide phosphate - reduced + D-Ribulose 5-phosphate  (cytosol)
   Genes: WP_041467026.1

4. Ribulose 5-phosphate 3-epimerase (RPE), EC 5.1.3.1
   D-Ribulose 5-phosphate <-> D-Xylulose 5-phosphate  (cytosol)
   Genes: WP_042280604.1

5. Transketolase (TKT1), EC 2.2.1.1
   Alpha-D-Ribose 5-phosphate + D-Xylulose 5-phosphate <-> Glyceraldehyde 3-phosphate + Sedoheptulose 7-phosphate  (cytosol)
   Genes: WP_041466994.1

6. Transaldolase (TALA), EC 2.2.1.2
   Glyceraldehyde 3-phosphate + Sedoheptulose 7-phosphate <-> D-Erythrose 4-phosphate + D-Fructose 6-phosphate  (cytosol)
   Genes: tal [WP_013713058_1]

7. Transketolase (TKT2), EC 2.2.1.1
   D-Erythrose 4-phosphate + D-Xylulose 5-phosphate <-> D-Fructose 6-phosphate + Glyceraldehyde 3-phosphate  (cytosol)
   Genes: WP_041466994.1

8. Phosphofructokinase (s7p) (PFK_3), EC 2.7.1.11
   ATP + Sedoheptulose 7-phosphate -> ADP + H+ + Sedoheptulose 1,7-bisphosphate  (cytosol)
   Genes: MarsBar_RS04335 [WP_013712982_1]

9. Sedoheptulose-bisphosphatase (SBP), EC 3.1.3.37
   H2O + Sedoheptulose 1,7-bisphosphate -> Phosphate + Sedoheptulose 7-phosphate  (cytosol)

10. Ribose-5-phosphate isomerase (RPI), EC 5.3.1.6
   Alpha-D-Ribose 5-phosphate <-> D-Ribulose 5-phosphate  (cytosol)
   Genes: WP_013713007.1

11. Glucose 6 phosphate isomerase (G6PI), EC 5.3.1.9
   D-Glucose 6-phosphate <-> Beta D glucose 6 phosphate  (cytosol)

12. Beta-D-Glucose-6-phosphate NADP+ 1-oxoreductase (G6PBDH), EC 1.1.1.49
   Nicotinamide adenine dinucleotide phosphate + Beta D glucose 6 phosphate -> 6-phospho-D-glucono-1,5-lactone + H+ + Nicotinamide adenine dinucleotide phosphate - reduced  (cytosol)
   Genes: WP_013712917.1

Genes: WP_013712917.1, WP_041467026.1, MarsBar_RS04335, WP_013712916.1, WP_042280604.1, WP_013713007.1, tal, WP_041466994.1